One subsystem of AGORA2 Pseudomonas putida NB2011, a genome-scale metabolic model of Pseudomonas putida NB2011, version 2.01: 16 reactions and 9 genes.
Reactions are grouped by the subsystem they have in other AGORA2 strains.

1. Cytosine Deaminase, EC 3.5.4.1
   cytosine + H2O + H+ => Ammonium + uracil  (cytoplasm)
   Genes: L321_RS05210
   Rhea 20608; KEGG R00974; MetaNetX MNXR96927

2. Dihydropyrimidinase (5, 6-Dihydrouracil), EC 3.5.2.2
   5,6-dihydrouracil + H2O => N-carbamoyl-beta-alaninate + H+  (cytoplasm)
   Genes: L321_RS08880
   Rhea 16124; KEGG R02269; MetaNetX MNXR97432

3. B-Ureidopropionase, EC 3.5.1.6
   N-carbamoyl-beta-alaninate + H2O + 2 H+ => beta-alanine + CO2 + Ammonium  (cytoplasm)
   Genes: L321_RS08870
   KEGG R00905; MetaNetX MNXR96347

4. Dihydropyrimidinase (Dihydrothymine), EC 3.5.2.2
   5,6-dihydrothymine + H2O => 3-Ureidoisobutyrate + H+  (cytoplasm)
   Genes: L321_RS08880
   MetaNetX MNXR97433

5. Beta-Ureidopropionase (D-3-Amino-Isobutanoate Forming)
   3-Ureidoisobutyrate + H2O + 2 H+ => D-3-Amino-isobutanoate + CO2 + Ammonium  (cytoplasm)
   Genes: L321_RS08870
   MetaNetX MNXR96346

6. Dihydrothymin Dehydrogenase (NADP), EC 1.3.1.2
   5,6-dihydrothymine + NADP+ <=> H+ + NADPH + Thymine  (cytoplasm)
   Genes: L321_RS08890
   MetaNetX MNXR97815

7. Thymidine Phosphorylase, EC 2.4.2.2, 2.4.2.4
   phosphate + Thymidine <=> 2-Deoxy-D-ribose 1-phosphate + Thymine  (cytoplasm)
   Genes: L321_RS25170
   KEGG R01570; MetaNetX MNXR104887

8. dihydrouracil dehydrogenase (NADP) irreversible
   5,6-dihydrouracil + NADP+ => H+ + NADPH + uracil  (cytoplasm)
   Genes: L321_RS08890

9. DUTP Diphosphatase, EC 3.6.1.-, 3.6.1.23, 3.6.1.9
   dUTP + H2O => dUMP + H+ + Diphosphate  (cytoplasm)
   Genes: L321_RS15815
   Rhea 10251; KEGG R02100; MetaNetX MNXR97822

10. 5-Nucleotidase (dUMP), EC 3.1.3.5, 3.1.3.89
   dUMP + H2O => Deoxyuridine + phosphate  (cytoplasm)
   Genes: L321_RS00550 or L321_RS06480
   Rhea 29358; KEGG R02102; MetaNetX MNXR102028

11. 5-Methylcytosine aminohydrolase, EC 3.5.4.1
   5-Methylcytosine + H2O + H+ => Ammonium + Thymine  (cytoplasm)
   Genes: L321_RS05210
   MetaNetX MNXR83288

12. 5-Nucleotidase (dCMP), EC 3.1.3.5, 3.1.3.89
   dCMP + H2O => Deoxycytidine + phosphate  (cytoplasm)
   Genes: L321_RS00550
   Rhea 29366; KEGG R01664; MetaNetX MNXR102033

13. 5-Nucleotidase (CMP), EC 3.1.3.5, 3.1.3.91
   CMP + H2O => Cytidine + phosphate  (cytoplasm)
   Genes: L321_RS00550
   Rhea 29370; KEGG R00511; MetaNetX MNXR102034

14. 5-Nucleotidase (dTMP), EC 3.1.3.35, 3.1.3.5, 3.1.3.89
   dTMP + H2O => phosphate + Thymidine  (cytoplasm)
   Genes: L321_RS00550
   Rhea 11083; KEGG R01569; MetaNetX MNXR102035

15. P1,P4-Bis(5-nucleosyl)-tetraphosphate nucleotidohydrolase, EC 3.6.1.17
   H2O + P1,P4-Bis(5-uridyl) tetraphosphate; UppppU <=> 2 H+ + UMP + UTP  (cytoplasm)
   Genes: L321_RS11225
   MetaNetX MNXR73713

16. 5-Nucleotidase (UMP), EC 3.1.3.5
   H2O + UMP => phosphate + Uridine  (cytoplasm)
   Genes: L321_RS00550
   Rhea 29362; KEGG R00963; MetaNetX MNXR102032

Genes: L321_RS08870, L321_RS05210, L321_RS08880, L321_RS08890, L321_RS15815, L321_RS00550, L321_RS06480, L321_RS25170, L321_RS11225

Subsystem: Pyrimidine catabolism